folate polyglutamylation II

Organism: Spirodela polyrhiza
Source: SpirodelaCyc enzyme list, placed on PMN pathways by enzyme name (computationally predicted pathway/genome database)

Identifier: PWY-2161B-PMN
Pathway class: Folate Biosynthesis
Linked pathways: tetrahydrofolate biosynthesis II

Summary (from the reference record of this pathway):
General background: Folates represent key compounds involved in one-carbon metabolism including the biosynthesis of methionine, purines, thymidylate and panthotenate [PMID 11337394]. In general, tetrahydrofolates have a γ-linked polyglutamyl tail with up to seven residues linked to the first glutamate which are subject to ongoing synthesis and turnover [PMID 11960743]. The polyglutamyl tail has been discussed as critical pre-condition for enzyme activity; whereas in contrast to that most carriers prefer monoglutamates [PMID 11310973] About the pathway: There are two enzymes involved in this pathway, the folylpolyglutamate synthase that catalyzes the conversion of folates to polyglutamates and the γ-glutamyl hydrolase (also referred to as pteroyl-γ-glutamyl hydrolase that catalyzes the opposite reaction. Both folypolylglutamate synthase and γ-glutamyl hydrolase exist in Arabidopsis as small gene families. Three cDNA's encoded for folylpolyglutamate synthetase activity (FPGS) but did not exhibit any dihydrofolate synthetase activity (DHFS). The FPGS in generating the polyglutamylated isoforms prevent the transport of unconjugated tetrahydrofolates and process their cell-compartment-dependent biosynthesis [PMID 11752472]. The γ-glutamyl hydrolase has been shown to exist in Arabidopsis in a small family of genes that are tandemly arranged on chromosome 1. Two out of those three genes encoding for the hydrolase have been recombinant expressed and partially characterized in E. coli. They differ in terms of their cleavage pattern indicating that they may complement each other in hydrolyzing the polyglutamyl tail in vivo [PMID 15961386]. It is also interesting to notice the finding that folate deglutamylation may occur extracellularly in plants although the physiological meaning remains to be determined [PMID 8912628].

Steps:
1. a tetrahydrofolate + n-1 H2O => 5,6,7,8-tetrahydrofolate + n-1 L-glutamate (EC 3.4.19.9; RXN-3741)
   enzyme: Folatepolyglutamate(n), encoded by SPIPO14G0029800
   follows step 2
2. a folylpolyglutamate(n) + L-glutamate + ATP => a folylpolyglutamate(n) + phosphate + ADP (EC 6.3.2.17; RXN-3742)
   enzyme: Tetrahydrofolate synthase, encoded by SPIPO6G0074700, SPIPO27G0015800

Genes (3): SPIPO14G0029800, SPIPO6G0074700, SPIPO27G0015800
